A KEGG organism pathway
Organism: Frigoribacterium sp. NBH87 (Prokaryotes > Bacteria > Actinomycetota > Frigoribacterium)
Derived from the reference map by orthology, which does not show that the pathway is active here.

[Interactions and regulation (reference wiring, genes placed by orthology)]
- bla/F1C15_08855 [penP] inhibits beta-Lactam antibiotics.
- beta-Lactam antibiotics inhibits F1C15_02510 [ftsI].
- beta-Lactam antibiotics indirectly activates F1C15_04955 [oppA] group (F1C15_04955 [oppA], F1C15_04950 [oppB], F1C15_04945 [oppC], F1C15_04940 [oppF]).

[Genes]
- F1C15_04955: ABC transporter substrate-binding protein [K15580]
- F1C15_04950: ABC transporter permease [K15581]
- F1C15_04945: ABC transporter permease [K15582]
- F1C15_04940: ABC transporter ATP-binding protein [K10823]
- F1C15_08855: serine hydrolase [K17836; EC 3.5.2.6]
- bla (F1C15_11600): class A beta-lactamase [K17836; EC 3.5.2.6]
- F1C15_02510: penicillin-binding protein 2 [K03587; EC 3.4.16.4]

Name of this pathway: beta-Lactam resistance - Frigoribacterium sp. NBH87
KEGG pathway frn01501
Class: Human Diseases > Drug resistance: antimicrobial

The beta-lactam antibiotics are the most widely used group of antibiotics, which exert their effect by interfering with the structural crosslinking of peptidoglycans in bacterial cell walls. Over the past decades, a rapid increase in the number of beta-lactam-resistant clinical isolates is observed. Bacterial resistance to beta-lactam antibiotics can be achieved by any of the following strategies: producing inactivating enzymes called beta-lactamases, altering the beta-lactam targets of penicillin-binding proteins (PBPs), reducing transport of beta-lactams into the periplasmic space via changes in porins, and using the mechanisms for exclusion of beta-lactams by way of efflux pumps. Resistance may result from intrinsic properties of organisms, through gene mutations, and through plasmid- and transposon-specified genes.
